Protoheme biosynthesis in Aspergillus piperis CBS 112811

Class: Porphyrin-containing compound metabolism. Proteins placed by automatic annotation (unreviewed entries).

Sub-pathway: protoheme from protoporphyrin-IX
Step 1 of 1: protoporphyrin ferrochelatase (EC 4.98.1.1). Genes: BO85DRAFT_387403 (A0A8G1VST7)
  heme b + 2 H(+) = protoporphyrin IX + Fe(2+) [RHEA:22584]
